Target: RAB17
Organism: Homo sapiens
Evidence: text mining, prediction, high-throughput screens or automatic expansion of pathway diagrams; not curated as such by hand
Identifier: Q9H0T7
Protein name: Ras-related protein Rab-17

Text-mined or predicted regulation:
HIF1A (Hypoxia-inducible factor 1-alpha) regulates transcription of RAB17 [HTRIdb, PAZAR, DoRothEA confidence D; PMID 19828020]
Transcription factors without a cited paper, each regulates transcription of RAB17: CEBPA, CTCF, E2F1, ETS1, FOXP1, MITF, STAT1 [PAZAR, DoRothEA confidence D]; CEBPB, HDAC2, MAX, TAL1 [ENCODE-distal]; EGR1, GATA2 [ENCODE-distal, PAZAR, DoRothEA confidence D]; EP300, ESRRA, HNF4G [ENCODE-proximal]; ETV4 [ARACNe-GTEx, ReMap, DoRothEA confidence C]; HBP1, NR2F6, SOX13, TFAP4 [ReMap, DoRothEA confidence D]; HNF4A [ENCODE-proximal, PAZAR, DoRothEA confidence D]; TFAP2C [ARACNe-GTEx, PAZAR, DoRothEA confidence D]